MapMan bin: Protein homeostasis > ubiquitin-proteasome system > ubiquitin-fold protein conjugation > SUMO conjugation (sumoylation) > SUMO E3 ligase activities > E3 ligase (SIZ1)
Species: Eucalyptus grandis
Database: MapMan bin assignment (PLAZA 5.0)
Identifier: 19.2.2.2.4.1
Parent bin: Protein homeostasis > ubiquitin-proteasome system > ubiquitin-fold protein conjugation > SUMO conjugation (sumoylation) > SUMO E3 ligase activities

Genes assigned to this bin (3):
- LOC104432849 (E3 SUMO-protein ligase SIZ1)
- LOC104432852 (E3 SUMO-protein ligase SIZ1)
- LOC104432848 (E3 SUMO-protein ligase SIZ1)
